Organism: Zostera marina. Proteins placed by automatic annotation (unreviewed entries).

Member: glycine transaminase (EC 2.6.1.4); alanine--glyoxylate transaminase (EC 2.6.1.44). Genes: ZOSMA_122G00390 (A0A0K9Q0G1)
  glycine + 2-oxoglutarate = glyoxylate + L-glutamate [RHEA:14089]
  glyoxylate + L-alanine = glycine + pyruvate [RHEA:24248]
Member: alanine transaminase (EC 2.6.1.2). Genes: ZOSMA_310G00190 (A0A0K9P9S2), ZOSMA_189G00150 (A0A0K9PQ15)
  L-alanine + 2-oxoglutarate = pyruvate + L-glutamate [RHEA:19453]
Member: alanine--glyoxylate transaminase (EC 2.6.1.44); glycine transaminase (EC 2.6.1.4). Genes: ZOSMA_93G00020 (A0A0K9NIT1)
  glyoxylate + L-alanine = glycine + pyruvate [RHEA:24248]
  glycine + 2-oxoglutarate = glyoxylate + L-glutamate [RHEA:14089]
Other members. Genes: ZOSMA_121G00620 (A0A0K9Q0N5)

Pathway: C4 acid pathway (photosynthesis) in Zostera marina.
